A KEGG organism pathway
Organism: Candidatus Hydrogenisulfobacillus filiaventi (Prokaryotes > Bacteria > Clostridia > Hydrogenisulfobacillus)
Projected from a reference pathway through KEGG orthologs, so not all of it need apply to this organism.

[Reaction sequence 1 (genes listed for only part of it)]
(1) L-Glutamate => 4-Aminobutanoate. Reaction R00261. No gene is listed for this step.
(2) 4-Aminobutanoate <=> Succinate semialdehyde. 4-Aminobutanoate + 2-Oxoglutarate <=> Succinate semialdehyde + L-Glutamate (R01648, EC 2.6.1.19). Catalysed by 4-aminobutyrate aminotransferase / (S)-3-amino-2-methylpropionate transaminase / 5-aminovalerate transaminase: gabT (R50_1392).
(3) Succinate semialdehyde => Succinate. Succinate semialdehyde + NAD+ + H2O <=> Succinate + NADH + H+ (R00713, EC 1.2.1.16). Catalysed by succinate-semialdehyde dehydrogenase / glutarate-semialdehyde dehydrogenase: gabD (R50_0059). Alternatively: Succinate semialdehyde + NADP+ + H2O <=> Succinate + NADPH + H+ (R00714, EC 1.2.1.16, 1.2.1.79). Catalysed by succinate-semialdehyde dehydrogenase / glutarate-semialdehyde dehydrogenase: gabD.

[Further reactions]
  Succinate <=> Fumarate. Quinone + Succinate <=> Hydroquinone + Fumarate (R02164, EC 1.3.5.1). Catalysed by succinate dehydrogenase flavoprotein subunit: sdhA (R50_1456); succinate dehydrogenase iron-sulfur subunit: sdhB (R50_1457); succinate dehydrogenase cytochrome b subunit: sdhC (R50_1459); succinate dehydrogenase membrane anchor subunit: R50_1458.
  Pyruvate => (S)-2-Acetolactate. (S)-2-Acetolactate + CO2 <=> 2 Pyruvate (R00226, EC 2.2.1.6). Catalysed by acetolactate synthase I/II/III large subunit: ilvB (R50_0814).
  Pyruvate => Acetyl-CoA. 2 Reduced ferredoxin + Acetyl-CoA + CO2 + 2 H+ <=> 2 Oxidized ferredoxin + Pyruvate + CoA (R01196, EC 1.2.7.11). Catalysed by 2-oxoglutarate/2-oxoacid ferredoxin oxidoreductase subunit alpha: R50_0484; 2-oxoglutarate/2-oxoacid ferredoxin oxidoreductase subunit beta: R50_0483.
  Glutaconyl-1-CoA => Crotonoyl-CoA. Glutaconyl-1-CoA <=> Crotonoyl-CoA + CO2 (R03028, EC 1.3.8.6, 7.2.4.5). Catalysed by glutaconyl-CoA/methylmalonyl-CoA decarboxylase subunit gamma: gcdC (R50_0922).

Name of this pathway: Butanoate metabolism - Candidatus Hydrogenisulfobacillus filiaventi
KEGG pathway hfv00650
Class: Metabolism > Carbohydrate metabolism
